Tryptophan metabolism in unclassified Lachnospiraceae (metagenomic species pangenome msp_1656)
Subsystem of Gut microbiome atlas model msp_1656, a genome-scale metabolic model of unclassified Lachnospiraceae (metagenomic species pangenome msp_1656). It holds 5 reactions.
The model file names no subsystems; reactions are grouped by the subsystem or pathway that their identifiers have in BiGG, VMH, KEGG or MetaCyc, so a group may be only a fragment of its pathway.

1. L-Tryptophan decarboxy-lyase, EC 4.1.1.28
   L-Tryptophan + H+ → CO2 + Tryptamine  (cytosol)

2. Indole-3-acetaldehyde:NAD+ oxidoreductase, EC 1.2.1.3
   H2O + NAD + Indoleacetaldehyde → NADH + 2 H+ + Indoleacetate  (cytosol)

3. 5-Hydroxy-L-tryptophan decarboxy-lyase, EC 4.1.1.28
   H+ + 5-Hydroxy-L-tryptophan → CO2 + Serotonin  (cytosol)

4. 5-Hydroxyindoleacetaldehyde:NAD+ oxidoreductase, EC 1.2.1.3
   H2O + NAD + 5-Hydroxyindoleacetaldehyde → NADH + 2 H+ + 5-Hydroxyindoleacetate  (cytosol)

5. 5-Hydroxykynurenamine decarboxy-lyase, EC 4.1.1.28
   H+ + 5-Hydroxykynurenine → CO2 + 5-Hydroxykynurenamine  (cytosol)